Secondary metabolism > phenolics > flavonoid biosynthesis > isoflavonoids > 2-hydroxyisoflavanone dehydratase
Petunia axillaris, MapMan bin assignment (PLAZA 5.0)

Identifier: 9.2.2.9.2
Parent bin: Secondary metabolism > phenolics > flavonoid biosynthesis > isoflavonoids

Genes assigned to this bin (1):
- Peaxi162Scf00769g00416
